Organism: Davidia involucrata
Source: MapMan bin assignment (PLAZA 5.0)

Phosphatase (1):
Dinv13975

1-phosphatase (2):
Dinv07109, Dinv24378

5-phosphatase activities (21):
Dinv02464, Dinv24755, Dinv35645, Dinv14023, Dinv37212, Dinv20512, Dinv44561, Dinv33686, Dinv28922, Dinv20530, Dinv25190, Dinv15922, Dinv32902, Dinv16304, Dinv33243, Dinv34782, Dinv35003, Dinv08905, Dinv33242, Dinv17154, Dinv41027

Phosphoinositide 3-phosphatase (4):
Dinv15748, Dinv26858, Dinv33807, Dinv42179

Phosphatase (1):
Dinv31284

SAC phosphoinositide phosphatase activities (10):
Dinv41743, Dinv09290, Dinv25505, Dinv01496, Dinv13732, Dinv40179, Dinv33221, Dinv42433, Dinv20394, Dinv37832

Phospholipase C (9):
Dinv03107, Dinv03108, Dinv08403, Dinv10622, Dinv10623, Dinv14431, Dinv17994, Dinv23111, Dinv28646

MapMan bin: Multi-process regulation > phosphatidylinositol and inositol phosphate system > degradation
Identifier: 27.5.2
Parent bin: Multi-process regulation > phosphatidylinositol and inositol phosphate system
Child terms with annotated genes: Multi-process regulation > phosphatidylinositol and inositol phosphate system > degradation > myo-inositol-1-phosphate phosphatase (1); Multi-process regulation > phosphatidylinositol and inositol phosphate system > degradation > inositol-polyphosphate 1-phosphatase (SAL) (2); Multi-process regulation > phosphatidylinositol and inositol phosphate system > degradation > 5-phosphatase activities (21); Multi-process regulation > phosphatidylinositol and inositol phosphate system > degradation > phosphoinositide 3-phosphatase (PTEN) (4); Multi-process regulation > phosphatidylinositol and inositol phosphate system > degradation > phosphatidylinositol 3-phosphate phosphatase (MTM) (1); Multi-process regulation > phosphatidylinositol and inositol phosphate system > degradation > SAC phosphoinositide phosphatase activities (10); Multi-process regulation > phosphatidylinositol and inositol phosphate system > degradation > phosphatidylinositol phospholipase C (PI-PLC) (9)
